Polypeptide chain elongation in Streptomyces gilvosporeus

Class: Protein biosynthesis. Proteins placed by automatic annotation (unreviewed entries).

Other members. Genes: efp (B1H19_09420, A0A1V0TNZ1)
